# Carbapenem biosynthesis - Fibrella aestuarina
KEGG pathway fae00332
Organism: Fibrella aestuarina (Prokaryotes > Bacteria > Bacteroidota > Fibrella)
Projected from a reference pathway through KEGG orthologs, so not all of it need apply to this organism.
Class: Metabolism > Biosynthesis of other secondary metabolites

Carbapenems are broad-spectrum beta-lactam antibiotics, which are often considered as the antibiotics of last resort. A naturally occurring carbapenem, thienamycin, was first discovered in Streptomyces cattleya. This diagram shows how a simple carbapenem, carbapenem-3-carboxylate, is synthesized from malonyl-CoA and pyrroline-5-carboxylate. For structurally complex carbapenems, such as thienamycin, olivanic acid, epi-thienamycin and carbapenems of the OA-6129 group, uncertainty remains about the mechanism and timing for the inversion of the C-5 carbapenam bridgehead, the desaturation of the C-2/C-3 bond and the attachment of the C-2 and C-6 side chains.

## Reactions
  L-Glutamate => L-Glutamyl 5-phosphate. ATP + L-Glutamate <=> ADP + L-Glutamyl 5-phosphate (R00239, EC 2.7.2.11). Catalysed by glutamate 5-kinase: FAES_1295.
  L-Glutamyl 5-phosphate => L-Glutamate 5-semialdehyde. L-Glutamate 5-semialdehyde + Orthophosphate + NADP+ <=> L-Glutamyl 5-phosphate + NADPH + H+ (R03313, EC 1.2.1.41). Catalysed by glutamate-5-semialdehyde dehydrogenase: FAES_1018.
